Reactions with no subsystem in Proteobacteria bacterium CAG:495 (metagenomic species pangenome msp_0642) (part 1 of 2)
Subsystem of Gut microbiome atlas model msp_0642, a genome-scale metabolic model of Proteobacteria bacterium CAG:495 (metagenomic species pangenome msp_0642). It holds 410 reactions.

reaction | equation | compartment | EC | gene rule | PMID
Triphosphate phosphohydrolase | Phosphate + PPi → H2O + Triphosphate | cytosol | 3.6.1.25, 3.6.1.1 | - | -
adenylate kinase (Inorganic triphosphate) | AMP + H+ + Triphosphate ⇌ ADP + PPi | cytosol | 2.7.4.3 | - | -
ATP:D-fructose 6-phosphotransferase | ATP + D-Fructose → ADP + D-fructose-6-phosphate | cytosol | 2.7.1.1, 2.7.1.4 | - | -
Pyrophosphate:D-fructose-6-phosphate 1-phosphotransferase | PPi + D-fructose-6-phosphate → Phosphate + H+ + D-fructose-1,6-bisphosphate | cytosol | 2.7.1.90 | - | -
CTP:D-fructose-6-phosphate 1-phosphotransferase | CTP + D-fructose-6-phosphate → CDP + D-fructose-1,6-bisphosphate | cytosol | 2.7.1.11 | - | -
CTP:pyruvate O2-phosphotransferase | Phosphoenolpyruvate + CDP → Pyruvate + CTP | cytosol | 2.7.1.40 | - | -
L-2,4-Diaminobutanoate:pyruvate aminotransferase | Pyruvate + L-2,4-Diaminobutyrate ⇌ L-Alanine + L-Aspartate4-semialdehyde | cytosol | 2.6.1.46 | - | -
N-Acetylmuramoyl-Ala amidohydrolase | H2O + N-Acetylmuramoyl-Ala ⇌ L-Alanine + N-Acetyl-D-muramoate | cytosol | 3.5.1.28 | - | -
N-Acetylmuramoyl-Ala amidohydrolase | H2O + N-Acetylmuramoyl-Ala ⇌ L-Alanine + N-Acetylmuramate | cytosol | 3.5.1.28 | - | -
Biomass_Bacteria | 54.613 H2O + 59.98 ATP + 0.001787 NAD + 4.5e-05 NADH + 0.000335 NADPH + 0.000112 NADP + 0.000168 CoA + 0.01128 NH3 + 0.000223 FAD + 0.000223 Pyridoxal phosphate + 0.000223 S-Adenosyl-L-methionine + 0.000279 Acetyl-CoA + 0.2557 L-Glutamate + 0.000223 Heme + 0.003008 Mn2+ + 0.5953 Glycine + 0.003008 Zn2+ + 0.4991 L-Alanine + 0.2091 GTP + 0.3334 L-Lysine + 0.2342 L-Aspartate + 0.000223 GSH + 0.00376 Sulfate + 0.2874 L-Arginine + 0.1298 CTP + 0.2557 L-Glutamine + 0.2097 L-Serine + 0.000223 TPP + 0.003008 Cu2+ + 0.1493 L-Methionine + 0.1401 UTP + 0.004512 Ca2+ + 0.05523 L-Tryptophan + 0.18 L-Phenylalanine + 0.134 L-Tyrosine + 3.1e-05 Malonyl-CoA + 9.8e-05 Succinyl-CoA + 0.08899 L-Cysteine + 0.000223 Tetrahydrofolate + 0.004512 Cl- + 0.4378 L-Leucine + 0.02481 dATP + 0.03327 Putrescine + 0.0921 L-Histidine + 0.000223 5-10-Methylenetetrahydrofolate + 0.2148 L-Proline + 0.2342 L-Asparagine + 0.003008 Co2+ + 0.4119 L-Valine + 0.2465 L-Threonine + 0.000223 10-Formyltetrahydrofolate + 0.000223 Chorismate + 0.000223 Riboflavin + 0.02561 dGTP + 0.007519 Mg + 0.006744 Spermidine + 0.2823 L-Isoleucine + 0.000223 5-Methyltetrahydrofolate + 0.02561 dCTP + 0.02481 TTP + 0.000223 Siroheme + 5.5e-05 Bactoprenyl diphosphate + 0.006767 Fe2+ + 0.006767 fe3 + 0.001345 two linked disacharide tripeptide murein units (uncrosslinked, middle of chain) + 0.000605 two disacharide linked murein units, tripeptide crosslinked tetrapeptide (A2pm->D-ala) (middle of chain) + 0.005381 two linked disacharide tetrapeptide murein units (uncrosslinked, middle of chain) + 0.005448 two disacharide linked murein units, tetrapeptide corsslinked tetrapeptide (A2pm->D-ala) (middle of chain) + 0.000673 three disacharide linked murein units (tetrapeptide crosslinked tetrapeptide (A2pm->D-ala) & tetrapeptide corsslinked tetrapeptide (A2pm->D-ala)) (middle of chain) → 59.81 ADP + 58.8062 Phosphate + 0.7498 PPi + 59.81 H+ + Biomass | cytosol | - | - | -
2-Acetolactate pyruvate-lyase (carboxylating) | TPP + ALCTT ⇌ Pyruvate + 2-Hydroxyethyl-ThPP | cytosol | 2.2.1.6 | - | -
rxn05938 | CoA + Pyruvate + Oxidizedferredoxin → CO2 + Acetyl-CoA + H+ + Reducedferredoxin | cytosol | 1.2.7.1 | - | -
Acetyl-CoA:maltose O-acetyltransferase | Acetyl-CoA + Maltose → CoA + Acetyl-maltose | cytosol | 2.3.1.79 | - | -
Acetyl-CoA:kanamycin-B N6'-acetyltransferase | Acetyl-CoA + Bekanamycin → CoA + H+ + N6'-Acetylkanamycin-B | cytosol | 2.3.1.82 | - | -
Acetyl-CoA:chloramphenicol O3-acetyltransferase | Acetyl-CoA + Chloramphenicol → CoA + Chloramphenicol 3-acetate | cytosol | 2.3.1.28 | - | -
KAS8 | 14 NADPH + Acetyl-CoA + 20 H+ + 7 Malonyl-CoA → 6 H2O + 14 NADP + 8 CoA + 7 CO2 + Palmitate | cytosol | 2.3.1.41 | - | -
2-acyl-glycerophospho-ethanolamine acyltransferase (n-C16:0) | ATP + H+ + Palmitate + 2-Acyl-sn-glycero-3-phosphoethanolamine (n-C16:0) → PPi + AMP + phosphatidylethanolamine dihexadecanoyl | cytosol | 2.3.1.40 | - | -
Phosphatidylserine decarboxylase (n-C16:0) | 2 H+ + phosphatidylserine dihexadecanoyl ⇌ CO2 + phosphatidylethanolamine dihexadecanoyl | cytosol | 4.1.1.65 | - | -
2-acyl-glycerophospho-glycerol acyltransferase (n-C16:0) | ATP + H+ + Palmitate + 2-Acyl-sn-glycero-3-phosphoglycerol hexadecanoyl → PPi + AMP + Phosphatidylglycerol dihexadecanoyl | cytosol | 2.3.1.40 | - | -
acyl-[acyl-carrier-protein] synthetase  (n-C16:0) | ATP + H+ + Palmitate + ACP ⇌ PPi + AMP + Palmitoyl-ACP | cytosol | 6.2.1.20 | - | -
3-oxoacyl-[acyl-carrier-protein] synthase (n-C18:0) | H+ + Malonyl-acyl-carrierprotein- + Palmitoyl-ACP → CO2 + ACP + 3-Oxooctadecanoyl-[acyl-carrier protein] | cytosol | 2.3.1.41 | - | -
acyl-[acyl-carrier-protein] synthetase (n-C14:0) | ATP + H+ + Myristic acid + ACP ⇌ PPi + AMP + Myristoyl-ACP | cytosol | 6.2.1.20 | - | -
1-tetradecanoyl-sn-glycerol 3-phosphate O-acyltransferase (n-C14:0) | Myristoyl-ACP + 1-tetradecanoyl-sn-glycerol 3-phosphate → ACP + 1,2-ditetradecanoyl-sn-glycerol 3-phosphate | cytosol | 2.3.1.51 | - | -
acyl-[acyl-carrier-protein] synthetase  (n-C14:1) | ATP + H+ + ACP + tetradecenoate ⇌ PPi + AMP + Tetradecenoyl-ACP | cytosol | 6.2.1.20 | - | -
3-oxoacyl-[acyl-carrier-protein] synthase (n-C16:1) | H+ + Malonyl-acyl-carrierprotein- + Tetradecenoyl-ACP → CO2 + ACP + 3-oxo-cis-palm-9-eoyl-[acyl-carrier protein] | cytosol | 2.3.1.41 | - | -
acyl-[acyl-carrier-protein] synthetase  (n-C16:1) | ATP + H+ + ACP + hexadecenoate ⇌ PPi + AMP + Hexadecenoyl-ACP | cytosol | 6.2.1.20 | - | -
3-oxoacyl-[acyl-carrier-protein] synthase (n-C18:1) | H+ + Malonyl-acyl-carrierprotein- + Hexadecenoyl-ACP → CO2 + ACP + 3-oxo-cis-vacc-11-enoyl-[acyl-carrier protein] | cytosol | 2.3.1.41 | - | -
acyl-[acyl-carrier-protein] synthetase  (n-C18:1) | ATP + H+ + ACP + octadecenoate → PPi + AMP + Octadecenoyl-ACP | cytosol | 6.2.1.20 | - | -
1-octadec-7-enoyl-sn-glycerol 3-phosphate O-acyltransferase (n-C18:1) | Octadecenoyl-ACP + 1-octadec-11-enoyl-sn-glycerol 3-phosphate ⇌ ACP + 1,2-dioctadec-11-enoyl-sn-glycerol 3-phosphate | cytosol | 2.3.1.51 | - | -
acyl-[acyl-carrier-protein] synthetase  (n-C12:0) | ATP + H+ + ddca + ACP ⇌ PPi + AMP + Dodecanoyl-ACP | cytosol | 6.2.1.20 | - | -
1-tetradecanoyl-sn-glycerol 3-phosphate O-acyltransferase (n-C12:0) | Dodecanoyl-ACP + 1-dodecanoyl-sn-glycerol 3-phosphate → ACP + 1,2-didodecanoyl-sn-glycerol 3-phosphate | cytosol | 2.3.1.51 | - | -
acyl-[acyl-carrier-protein] synthetase  (n-C8:0) | ATP + H+ + octanoate + ACP ⇌ PPi + AMP + Octanoyl-ACP | cytosol | 6.2.1.20 | - | -
1-tetradec-7-enoyl-sn-glycerol 3-phosphate O-acyltransferase (n-C14:1) | Tetradecenoyl-ACP + 1-tetradec-7-enoyl-sn-glycerol 3-phosphate ⇌ ACP + 1,2-ditetradec-7-enoyl-sn-glycerol 3-phosphate | cytosol | 2.3.1.51 | - | -
glycerol-3-phosphate acyltransferase (C14:1) | Glycerol-3-phosphate + Tetradecenoyl-ACP ⇌ ACP + 1-tetradec-7-enoyl-sn-glycerol 3-phosphate | cytosol | 2.3.1.15 | - | -
glycerol-3-phosphate acyltransferase (C18:1) | Glycerol-3-phosphate + Octadecenoyl-ACP ⇌ ACP + 1-octadec-11-enoyl-sn-glycerol 3-phosphate | cytosol | 2.3.1.15 | - | -
b-ketoacyl synthetase (Iso-C13:0) | 6 NADPH + 9 H+ + 3 Malonyl-acyl-carrierprotein- + Iso-C7:0 ACP ⇌ 3 H2O + 6 NADP + 3 CO2 + 3 ACP + Iso-C13:0 ACP | cytosol | 2.3.1.41 | - | -
b-ketoacyl synthetase (Iso-C14:0) | 8 NADPH + 12 H+ + 4 Malonyl-acyl-carrierprotein- + Iso-C6:0 ACP ⇌ 4 H2O + 8 NADP + 4 CO2 + 4 ACP + Iso-C14:0 ACP | cytosol | 2.3.1.41 | - | -
b-ketoacyl synthetase (Iso-C15:0) | 8 NADPH + 12 H+ + 4 Malonyl-acyl-carrierprotein- + Iso-C7:0 ACP ⇌ 4 H2O + 8 NADP + 4 CO2 + 4 ACP + iso-C15:0 ACP | cytosol | 2.3.1.41 | - | -
b-ketoacyl synthetase (C15:0) | 10 NADPH + 15 H+ + 5 Malonyl-acyl-carrierprotein- + Fatty Acid (n-C5:0 ACP) ⇌ 5 H2O + 10 NADP + 5 CO2 + 5 ACP + pentadecanoyl-ACP (n-C15:0ACP) | cytosol | 2.3.1.41 | - | -
b-ketoacyl synthetase (Iso-C16:0) | 10 NADPH + 15 H+ + 5 Malonyl-acyl-carrierprotein- + Iso-C6:0 ACP ⇌ 5 H2O + 10 NADP + 5 CO2 + 5 ACP + Iso-C16:0 ACP | cytosol | 2.3.1.41 | - | -
b-ketoacyl synthetase (Iso-C17:0) | 10 NADPH + 15 H+ + 5 Malonyl-acyl-carrierprotein- + Iso-C7:0 ACP ⇌ 5 H2O + 10 NADP + 5 CO2 + 5 ACP + Iso-C17:0 ACP | cytosol | 2.3.1.41 | - | -
b-ketoacyl synthetase (C17:0) | 12 NADPH + 18 H+ + 6 Malonyl-acyl-carrierprotein- + Fatty Acid (n-C5:0 ACP) ⇌ 6 H2O + 12 NADP + 6 CO2 + 6 ACP + heptadecanoyl-ACP (n-C17:0ACP) | cytosol | 2.3.1.41 | - | -
CDP-diacylglycerol synthetase (n-C14:1) | CTP + 1,2-ditetradec-7-enoyl-sn-glycerol 3-phosphate ⇌ PPi + CDP-1,2-ditetradec-7-enoylglycerol | cytosol | 2.7.7.41 | - | -
Phosphatidylglycerol synthase (n-C14:1) | Glycerol-3-phosphate + CDP-1,2-ditetradec-7-enoylglycerol ⇌ CMP + Phosphatidylglycerophosphate ditetradec-7-enoyl | cytosol | 2.7.8.5 | - | -
phosphatidylglycerol phosphate phosphatase (n-C14:1) | H2O + Phosphatidylglycerophosphate ditetradec-7-enoyl → Phosphate + H+ + Phosphatidylglycerol ditetradec-7-enoyl | cytosol | 3.1.3.27 | - | -
Phosphatidylserine syntase (n-C14:1) | L-Serine + CDP-1,2-ditetradec-7-enoylglycerol → CMP + H+ + phosphatidylserine ditetradec-7-enoyl | cytosol | 2.7.8.8 | - | -
Phosphatidylserine decarboxylase (n-C14:1) | 2 H+ + phosphatidylserine ditetradec-7-enoyl ⇌ CO2 + phosphatidylethanolamine ditetradec-7-enoyl | cytosol | 4.1.1.65 | - | -
CDP-diacylglycerol synthetase (n-C12:0) | CTP + 1,2-didodecanoyl-sn-glycerol 3-phosphate ⇌ PPi + CDP-1,2-didodecanoylglycerol | cytosol | 2.7.7.41 | - | -
Phosphatidylglycerol synthase (n-C12:0) | Glycerol-3-phosphate + CDP-1,2-didodecanoylglycerol ⇌ CMP + Phosphatidylglycerophosphate didodecanoyl | cytosol | 2.7.8.5 | - | -
phosphatidylglycerol phosphate phosphatase (n-C14:0) | H2O + Phosphatidylglycerophosphate didodecanoyl → Phosphate + H+ + Phosphatidylglycerol didodecanoyl | cytosol | 3.1.3.27 | - | -
Phosphatidylserine syntase (n-C12:0) | L-Serine + CDP-1,2-didodecanoylglycerol → CMP + H+ + phosphatidylserine didodecanoyl | cytosol | 2.7.8.8 | - | -
Phosphatidylserine decarboxylase (n-C12:0) | 2 H+ + phosphatidylserine didodecanoyl ⇌ CO2 + phosphatidylethanolamine didodecanoyl | cytosol | 4.1.1.65 | - | -
glycerol-3-phosphate acyltransferase (C12:0) | Glycerol-3-phosphate + Dodecanoyl-ACP → ACP + 1-dodecanoyl-sn-glycerol 3-phosphate | cytosol | 2.3.1.15 | - | -
CDP-diacylglycerol synthetase (n-C18:1) | CTP + 1,2-dioctadec-11-enoyl-sn-glycerol 3-phosphate ⇌ PPi + CDP-1,2-dioctadec-11-enoylglycerol | cytosol | 2.7.7.41 | - | -
Phosphatidylglycerol synthase (n-C18:1) | Glycerol-3-phosphate + CDP-1,2-dioctadec-11-enoylglycerol ⇌ CMP + Phosphatidylglycerophosphate dioctadec-11-enoyl | cytosol | 2.7.8.5 | - | -
phosphatidylglycerol phosphate phosphatase (n-C18:1) | H2O + Phosphatidylglycerophosphate dioctadec-11-enoyl → Phosphate + H+ + Phosphatidylglycerol dioctadec-11-enoyl | cytosol | 3.1.3.27 | - | -
Phosphatidylserine syntase (n-C18:1) | L-Serine + CDP-1,2-dioctadec-11-enoylglycerol → CMP + H+ + phosphatidylserine dioctadec-11-enoyl | cytosol | 2.7.8.8 | - | -
Phosphatidylserine decarboxylase (n-C18:1) | 2 H+ + phosphatidylserine dioctadec-11-enoyl ⇌ CO2 + phosphatidylethanolamine dioctadec-11-enoyl | cytosol | 4.1.1.65 | - | -
3-oxoacyl-[acyl-carrier-protein] reductase (n-C18:1) | NADPH + H+ + 3-oxo-cis-vacc-11-enoyl-[acyl-carrier protein] → NADP + (R)-3-hydroxy-cis-vacc-11-enoyl-[acyl-carrier protein] | cytosol | 1.1.1.100 | - | -
1-hexadec-7-enoyl-sn-glycerol 3-phosphate O-acyltransferase (n-C16:1) | Hexadecenoyl-ACP + 1-hexadec-9-enoyl-sn-glycerol 3-phosphate → ACP + 1,2-dihexadec-9-enoyl-sn-glycerol 3-phosphate | cytosol | 2.3.1.51 | - | -
CDP-diacylglycerol synthetase (n-C16:1) | CTP + 1,2-dihexadec-9-enoyl-sn-glycerol 3-phosphate ⇌ PPi + CDP-1,2-dihexadec-9-enoylglycerol | cytosol | 2.7.7.41 | - | -
Phosphatidylglycerol synthase (n-C16:1) | Glycerol-3-phosphate + CDP-1,2-dihexadec-9-enoylglycerol ⇌ CMP + Phosphatidylglycerophosphate dihexadec-9-enoyl | cytosol | 2.7.8.5 | - | -
phosphatidylglycerol phosphate phosphatase (n-C16:1) | H2O + Phosphatidylglycerophosphate dihexadec-9-enoyl → Phosphate + H+ + Phosphatidylglycerol dihexadec-9-enoyl | cytosol | 3.1.3.27 | - | -
Phosphatidylserine syntase (n-C16:1) | L-Serine + CDP-1,2-dihexadec-9-enoylglycerol → CMP + H+ + phosphatidylserine dihexadec-9-enoyl | cytosol | 2.7.8.8 | - | -
Phosphatidylserine decarboxylase (n-C16:1) | 2 H+ + phosphatidylserine dihexadec-9-enoyl ⇌ CO2 + phosphatidylethanolamine dihexadec-9enoyl | cytosol | 4.1.1.65 | - | -
glycerol-3-phosphate acyltransferase (C16:1) | Glycerol-3-phosphate + Hexadecenoyl-ACP → ACP + 1-hexadec-9-enoyl-sn-glycerol 3-phosphate | cytosol | 2.3.1.15 | - | -
3-oxoacyl-[acyl-carrier-protein] reductase (n-C16:1) | NADPH + H+ + 3-oxo-cis-palm-9-eoyl-[acyl-carrier protein] → NADP + (R)-3-hydroxy-cis-palm-9-eoyl-[acyl-carrier protein] | cytosol | 1.1.1.100 | - | -
CDP-diacylglycerol synthetase (n-C14:0) | CTP + 1,2-ditetradecanoyl-sn-glycerol 3-phosphate ⇌ PPi + CDP-1,2-ditetradecanoylglycerol | cytosol | 2.7.7.41 | - | -
Phosphatidylglycerol synthase (n-C14:0) | Glycerol-3-phosphate + CDP-1,2-ditetradecanoylglycerol ⇌ CMP + Phosphatidylglycerophosphate ditetradecanoyl | cytosol | 2.7.8.5 | - | -
phosphatidylglycerol phosphate phosphatase (n-C14:0) | H2O + Phosphatidylglycerophosphate ditetradecanoyl → Phosphate + H+ + Phosphatidylglycerol ditetradecanoyl | cytosol | 3.1.3.27 | - | -
Phosphatidylserine syntase (n-C14:0) | L-Serine + CDP-1,2-ditetradecanoylglycerol → CMP + H+ + phosphatidylserine ditetradecanoyl | cytosol | 2.7.8.8 | - | -
Phosphatidylserine decarboxylase (n-C14:0) | 2 H+ + phosphatidylserine ditetradecanoyl ⇌ CO2 + phosphatidylethanolamine ditetradecanoyl | cytosol | 4.1.1.65 | - | -
glycerol-3-phosphate acyltransferase (C14:0) | Glycerol-3-phosphate + Myristoyl-ACP → ACP + 1-tetradecanoyl-sn-glycerol 3-phosphate | cytosol | 2.3.1.15 | - | -
myristoyl-1-acylglycerol-3-phosphate O-acyltransferase | Myristoyl-CoA + 1-tetradecanoyl-sn-glycerol 3-phosphate → CoA + 1,2-ditetradecanoyl-sn-glycerol 3-phosphate | cytosol | 2.3.1.51 | - | -
3-oxoacyl-[acyl-carrier-protein] reductase (n-C18:0) | NADPH + H+ + 3-Oxooctadecanoyl-[acyl-carrier protein] → NADP + R-3-Hydroxyoctadecanoyl-acyl-carrierprotein- | cytosol | 1.1.1.100 | - | -
1-hexadecanoyl-sn-glycerol 3-phosphate O-acyltransferase (n-C16:0) | Palmitoyl-ACP + 1-hexadecanoyl-sn-glycerol 3-phosphate → ACP + 1,2-dihexadecanoyl-sn-glycerol 3-phosphate | cytosol | 2.3.1.51 | - | -
CDP-diacylglycerol synthetase (n-C16:0) | CTP + 1,2-dihexadecanoyl-sn-glycerol 3-phosphate ⇌ PPi + CDP-1,2-dihexadecanoylglycerol | cytosol | 2.7.7.41 | - | -
Phosphatidylglycerol synthase (n-C16:0) | Glycerol-3-phosphate + CDP-1,2-dihexadecanoylglycerol → CMP + Phosphatidylglycerophosphate dihexadecanoyl | cytosol | 2.7.8.5 | - | -
phosphatidylglycerol phosphate phosphatase (n-C16:0) | H2O + Phosphatidylglycerophosphate dihexadecanoyl → Phosphate + H+ + Phosphatidylglycerol dihexadecanoyl | cytosol | 3.1.3.27 | - | -
Phosphatidylserine syntase (n-C16:0) | L-Serine + CDP-1,2-dihexadecanoylglycerol → CMP + H+ + phosphatidylserine dihexadecanoyl | cytosol | 2.7.8.8 | - | -
glycerol-3-phosphate acyltransferase (C16:0) | Glycerol-3-phosphate + Palmitoyl-ACP → ACP + 1-hexadecanoyl-sn-glycerol 3-phosphate | cytosol | 2.3.1.15 | - | -
palmitoyl-1-acylglycerol-3-phosphate O-acyltransferase | Palmitoyl-CoA + 1-hexadecanoyl-sn-glycerol 3-phosphate → CoA + 1,2-dihexadecanoyl-sn-glycerol 3-phosphate | cytosol | 2.3.1.51 | - | -
b-ketoacyl synthetase (n-C14:0) | 12 NADPH + Acetyl-CoA + 17 H+ + 6 Malonyl-CoA → 5 H2O + 12 NADP + 7 CoA + 6 CO2 + Myristic acid | cytosol | 2.3.1.41 | - | -
2-acyl-glycerophospho-ethanolamine acyltransferase (n-C14:0) | ATP + H+ + Myristic acid + 2-Acyl-sn-glycero-3-phosphoethanolamine tetradecanoyl → PPi + AMP + phosphatidylethanolamine ditetradecanoyl | cytosol | 2.3.1.40 | - | -
2-acyl-glycerophospho-glycerol acyltransferase (n-C14:0) | ATP + H+ + Myristic acid + 2-Acyl-sn-glycero-3-phosphoglycerol tetradecanoyl → PPi + AMP + Phosphatidylglycerol ditetradecanoyl | cytosol | 2.3.1.40 | - | -
Acyl-CoA:acetate CoA-transferase | Acetate + Acyl-CoA ⇌ Acetyl-CoA + Alkanate | cytosol | 2.8.3.8 | - | -
Acyl-CoA:beta-D-galactoside 6-acetyltransferase | Acetyl-CoA + beta-D-Galactoside → CoA + 6-Acetyl-beta-D-galactoside | cytosol | 2.3.1.18 | - | -
Acetyl-CoA:carbon-dioxide ligase (ADP-forming) | Acetyl-CoA + Carboxybiotin-carboxyl-carrier protein → Malonyl-CoA + Holo-[carboxylase] | cytosol | 6.4.1.2 | - | -
KAS1 | 10 NADPH + 14 H+ + 5 Malonyl-CoA + Isobutyryl-CoA → 4 H2O + 10 NADP + 6 CoA + 5 CO2 + fa1 | cytosol | 2.3.1.41 | - | -
FACOAL140(ISO) | ATP + CoA + H+ + fa1 → PPi + AMP + fa1coa | cytosol | 6.2.1.3 | - | -
G3POA_BS | Glycerol-3-phosphate + 0.1 Palmitoyl-CoA + 0.03 strcoa + 0.03 Myristoyl-CoA + 0.07 fa11coa + 0.17 fa12coa + 0.01 fa1coa + 0.2 fa3coa + 0.34 fa4coa + 0.05 fa6coa ⇌ CoA + 0.01 1ag3p_BS | cytosol | 2.3.1.15 | - | -
glycerol-3-phosphate O-acyltransferase | Glycerol-3-phosphate + 0.1 Palmitoyl-CoA + 0.03 strcoa + 0.03 Myristoyl-CoA + 0.07 Iso-C17:0 CoA + 0.17 Anteiso-C17:0 CoA + 0.01 Iso-C14:0 CoA + 0.2 Iso-C15:0 CoA + 0.34 Anteiso-C15:0 CoA + 0.05 Iso-C16:0 CoA ⇌ CoA + 0.01 1ag3p_BS | cytosol | 2.3.1.15 | - | -
isotetradecanoyl-glycerol-3-phosphate O-acyltransferase | Glycerol-3-phosphate + fa1coa → CoA + 1-isotetradecanoyl-sn-glycerol 3-phosphate | cytosol | 2.3.1.15 | - | -
isotetradecanoyl-1-acylglycerol-3-phosphate O-acyltransferase | fa1coa + 1-isotetradecanoyl-sn-glycerol 3-phosphate → CoA + 1,2-diisotetradecanoyl-sn-glycerol 3-phosphate | cytosol | 2.3.1.51 | - | -
isotetradecanoyl-phosphatidate cytidylyltransferase | CTP + 1,2-diisotetradecanoyl-sn-glycerol 3-phosphate ⇌ PPi + CDP-1,2-diisotetradecanoylglycerol | cytosol | 2.7.7.41 | - | -
isotetradecanoyl-CDPdiacylglycerol-serine O-phosphatidyltransferase | L-Serine + CDP-1,2-diisotetradecanoylglycerol → CMP + H+ + Diisotetradecanoylphosphatidylserine | cytosol | 2.7.8.8 | - | -
isotetradecanoyl-CDPdiacylglycerol:sn-glycerol-3-phosphate 3-phosphatidyltransferase | Glycerol-3-phosphate + CDP-1,2-diisotetradecanoylglycerol → CMP + Diisotetradecanoylphosphatidylglycerophosphate | cytosol | 2.7.8.5 | - | -
isotetradecanoyl-Phosphatidylglycerophosphate phosphohydrolase | H2O + Diisotetradecanoylphosphatidylglycerophosphate → Phosphate + H+ + Diisotetradecanoylphosphatidylglycerol | cytosol | 3.1.3.27 | - | -
fatty-acid--CoA ligase (Iso-C14:0) | ATP + CoA + H+ + fa1 → PPi + AMP + Iso-C14:0 CoA | cytosol | 6.2.1.3 | - | -
KAS11 | 12 NADPH + 17 H+ + 6 Malonyl-CoA + Isovaleryl-CoA → 5 H2O + 12 NADP + 7 CoA + 6 CO2 + fa11 | cytosol | 2.3.1.41 | - | -
FACOAL170(ISO) | ATP + CoA + H+ + fa11 → PPi + AMP + fa11coa | cytosol | 6.2.1.3 | - | -
isoheptadecanoyl-glycerol-3-phosphate O-acyltransferase | Glycerol-3-phosphate + fa11coa → CoA + 1-isoheptadecanoyl-sn-glycerol 3-phosphate | cytosol | 2.3.1.15 | - | -
isoheptadecanoyl-1-acylglycerol-3-phosphate O-acyltransferase | fa11coa + 1-isoheptadecanoyl-sn-glycerol 3-phosphate → CoA + 1,2-diisoheptadecanoyl-sn-glycerol 3-phosphate | cytosol | 2.3.1.51 | - | -
isoheptadecanoyl-phosphatidate cytidylyltransferase | CTP + 1,2-diisoheptadecanoyl-sn-glycerol 3-phosphate ⇌ PPi + CDP-1,2-diisoheptadecanoylglycerol | cytosol | 2.7.7.41 | - | -
isoheptadecanoyl-CDPdiacylglycerol-serine O-phosphatidyltransferase | L-Serine + CDP-1,2-diisoheptadecanoylglycerol → CMP + H+ + Diisoheptadecanoylphosphatidylserine | cytosol | 2.7.8.8 | - | -
isoheptadecanoyl-CDPdiacylglycerol:sn-glycerol-3-phosphate 3-phosphatidyltransferase | Glycerol-3-phosphate + CDP-1,2-diisoheptadecanoylglycerol → CMP + Diisoheptadecanoylphosphatidylglycerophosphate | cytosol | 2.7.8.5 | - | -
isoheptadecanoyl-Phosphatidylglycerophosphate phosphohydrolase | H2O + Diisoheptadecanoylphosphatidylglycerophosphate → Phosphate + H+ + Diisoheptadecanoylphosphatidylglycerol | cytosol | 3.1.3.27 | - | -
fatty-acid--CoA ligase (Iso-C17:0) | ATP + CoA + H+ + fa11 → PPi + AMP + Iso-C17:0 CoA | cytosol | 6.2.1.3 | - | -
KAS12 | 12 NADPH + 17 H+ + 6 Malonyl-CoA + 2-Methylbutyryl-CoA → 5 H2O + 12 NADP + 7 CoA + 6 CO2 + fa12 | cytosol | 2.3.1.41 | - | -
FACOAL170(anteiso) | ATP + CoA + H+ + fa12 → PPi + AMP + fa12coa | cytosol | 6.2.1.3 | - | -
anteisoheptadecanoyl-glycerol-3-phosphate O-acyltransferase | Glycerol-3-phosphate + fa12coa → CoA + 1-anteisoheptadecanoyl-sn-glycerol 3-phosphate | cytosol | 2.3.1.15 | - | -
anteisoheptadecanoyl-1-acylglycerol-3-phosphate O-acyltransferase | fa12coa + 1-anteisoheptadecanoyl-sn-glycerol 3-phosphate → CoA + 1,2-dianteisoheptadecanoyl-sn-glycerol 3-phosphate | cytosol | 2.3.1.51 | - | -
anteisoheptadecanoyl-phosphatidate cytidylyltransferase | CTP + 1,2-dianteisoheptadecanoyl-sn-glycerol 3-phosphate ⇌ PPi + CDP-1,2-dianteisoheptadecanoylglycerol | cytosol | 2.7.7.41 | - | -
anteisoheptadecanoyl-CDPdiacylglycerol-serine O-phosphatidyltransferase | L-Serine + CDP-1,2-dianteisoheptadecanoylglycerol → CMP + H+ + Dianteisoheptadecanoylphosphatidylserine | cytosol | 2.7.8.8 | - | -
anteisoheptadecanoyl-CDPdiacylglycerol:sn-glycerol-3-phosphate 3-phosphatidyltransferase | Glycerol-3-phosphate + CDP-1,2-dianteisoheptadecanoylglycerol → CMP + Dianteisoheptadecanoylphosphatidylglycerophosphate | cytosol | 2.7.8.5 | - | -
anteisoheptadecanoyl-Phosphatidylglycerophosphate phosphohydrolase | H2O + Dianteisoheptadecanoylphosphatidylglycerophosphate → Phosphate + H+ + Dianteisoheptadecanoylphosphatidylglycerol | cytosol | 3.1.3.27 | - | -
fatty-acid--CoA ligase (anteiso-C17:0) | ATP + CoA + H+ + fa12 → PPi + AMP + Anteiso-C17:0 CoA | cytosol | 6.2.1.3 | - | -
KAS3 | 10 NADPH + 14 H+ + 5 Malonyl-CoA + Isovaleryl-CoA → 4 H2O + 10 NADP + 6 CoA + 5 CO2 + fa3 | cytosol | 2.3.1.41 | - | -
FACOAL150(ISO) | ATP + CoA + H+ + fa3 → PPi + AMP + fa3coa | cytosol | 6.2.1.3 | - | -
isopentadecanoyl-glycerol-3-phosphate O-acyltransferase | Glycerol-3-phosphate + fa3coa → CoA + 1-isopentadecanoyl-sn-glycerol 3-phosphate | cytosol | 2.3.1.15 | - | -
isopentadecanoyl-1-acylglycerol-3-phosphate O-acyltransferase | fa3coa + 1-isopentadecanoyl-sn-glycerol 3-phosphate → CoA + 1,2-diisopentadecanoyl-sn-glycerol 3-phosphate | cytosol | 2.3.1.51 | - | -
isopentadecanoyl-phosphatidate cytidylyltransferase | CTP + 1,2-diisopentadecanoyl-sn-glycerol 3-phosphate ⇌ PPi + CDP-1,2-diisopentadecanoylglycerol | cytosol | 2.7.7.41 | - | -
isopentadecanoyl-CDPdiacylglycerol-serine O-phosphatidyltransferase | L-Serine + CDP-1,2-diisopentadecanoylglycerol → CMP + H+ + Diisopentadecanoylphosphatidylserine | cytosol | 2.7.8.8 | - | -
isopentadecanoyl-CDPdiacylglycerol:sn-glycerol-3-phosphate 3-phosphatidyltransferase | Glycerol-3-phosphate + CDP-1,2-diisopentadecanoylglycerol → CMP + Diisopentadecanoylphosphatidylglycerophosphate | cytosol | 2.7.8.5 | - | -
isopentadecanoyl-Phosphatidylglycerophosphate phosphohydrolase | H2O + Diisopentadecanoylphosphatidylglycerophosphate → Phosphate + H+ + Diisopentadecanoylphosphatidylglycerol | cytosol | 3.1.3.27 | - | -
fatty-acid--CoA ligase (Iso-C15:0) | ATP + CoA + H+ + fa3 → PPi + AMP + Iso-C15:0 CoA | cytosol | 6.2.1.3 | - | -
KAS4 | 10 NADPH + 14 H+ + 5 Malonyl-CoA + 2-Methylbutyryl-CoA → 4 H2O + 10 NADP + 6 CoA + 5 CO2 + fa4 | cytosol | 2.3.1.41 | - | -
FACOAL150(anteiso) | ATP + CoA + H+ + fa4 → PPi + AMP + fa4coa | cytosol | 6.2.1.3 | - | -
anteisopentadecanoyl-glycerol-3-phosphate O-acyltransferase | Glycerol-3-phosphate + fa4coa → CoA + 1-anteisopentadecanoyl-sn-glycerol 3-phosphate | cytosol | 2.3.1.15 | - | -
anteisopentadecanoyl-1-acylglycerol-3-phosphate O-acyltransferase | fa4coa + 1-anteisopentadecanoyl-sn-glycerol 3-phosphate → CoA + 1,2-dianteisopentadecanoyl-sn-glycerol 3-phosphate | cytosol | 2.3.1.51 | - | -
anteisopentadecanoyl-phosphatidate cytidylyltransferase | CTP + 1,2-dianteisopentadecanoyl-sn-glycerol 3-phosphate ⇌ PPi + CDP-1,2-dianteisopentadecanoylglycerol | cytosol | 2.7.7.41 | - | -
anteisopentadecanoyl-CDPdiacylglycerol-serine O-phosphatidyltransferase | L-Serine + CDP-1,2-dianteisopentadecanoylglycerol → CMP + H+ + Dianteisopentadecanoylphosphatidylserine | cytosol | 2.7.8.8 | - | -
anteisopentadecanoyl-CDPdiacylglycerol:sn-glycerol-3-phosphate 3-phosphatidyltransferase | Glycerol-3-phosphate + CDP-1,2-dianteisopentadecanoylglycerol → CMP + Dianteisopentadecanoylphosphatidylglycerophosphate | cytosol | 2.7.8.5 | - | -
anteisopentadecanoyl-Phosphatidylglycerophosphate phosphohydrolase | H2O + Dianteisopentadecanoylphosphatidylglycerophosphate → Phosphate + H+ + Dianteisopentadecanoylphosphatidylglycerol | cytosol | 3.1.3.27 | - | -
fatty-acid--CoA ligase (anteiso-C15:0) | ATP + CoA + H+ + fa4 → PPi + AMP + Anteiso-C15:0 CoA | cytosol | 6.2.1.3 | - | -
KAS6 | 12 NADPH + 17 H+ + 6 Malonyl-CoA + Isobutyryl-CoA → 5 H2O + 12 NADP + 7 CoA + 6 CO2 + fa6 | cytosol | 2.3.1.41 | - | -
FACOAL160(ISO) | ATP + CoA + H+ + fa6 → PPi + AMP + fa6coa | cytosol | 6.2.1.3 | - | -
isohexadecanoyl-glycerol-3-phosphate O-acyltransferase | Glycerol-3-phosphate + fa6coa → CoA + 1-isohexadecanoyl-sn-glycerol 3-phosphate | cytosol | 2.3.1.15 | - | -
isohexadecanoyl-1-acylglycerol-3-phosphate O-acyltransferase | fa6coa + 1-isohexadecanoyl-sn-glycerol 3-phosphate → CoA + 1,2-diisohexadecanoyl-sn-glycerol 3-phosphate | cytosol | 2.3.1.51 | - | -
isohexadecanoyl-phosphatidate cytidylyltransferase | CTP + 1,2-diisohexadecanoyl-sn-glycerol 3-phosphate ⇌ PPi + CDP-1,2-diisohexadecanoylglycerol | cytosol | 2.7.7.41 | - | -
isohexadecanoyl-CDPdiacylglycerol-serine O-phosphatidyltransferase | L-Serine + CDP-1,2-diisohexadecanoylglycerol → CMP + H+ + Diisohexadecanoylphosphatidylserine | cytosol | 2.7.8.8 | - | -
isohexadecanoyl-CDPdiacylglycerol:sn-glycerol-3-phosphate 3-phosphatidyltransferase | Glycerol-3-phosphate + CDP-1,2-diisohexadecanoylglycerol → CMP + Diisohexadecanoylphosphatidylglycerophosphate | cytosol | 2.7.8.5 | - | -
isohexadecanoyl-Phosphatidylglycerophosphate phosphohydrolase | H2O + Diisohexadecanoylphosphatidylglycerophosphate → Phosphate + H+ + Diisohexadecanoylphosphatidylglycerol | cytosol | 3.1.3.27 | - | -
fatty-acid--CoA ligase (Iso-C16:0) | ATP + CoA + H+ + fa6 → PPi + AMP + Iso-C16:0 CoA | cytosol | 6.2.1.3 | - | -
b-ketoacyl synthetase (Anteiso-C17:1) | 11 NADPH + 16 H+ + 6 Malonyl-CoA + 2-Methylbutyryl-CoA ⇌ 5 H2O + 11 NADP + 7 CoA + 6 CO2 + Fatty acid (Anteiso-C17:1) | cytosol | 2.3.1.41 | - | -
fatty-acid--CoA ligase (anteiso-C17:1) | ATP + CoA + Fatty acid (Anteiso-C17:1) → PPi + AMP + Anteiso-C17:1 CoA | cytosol | 6.2.1.3 | - | -
b-ketoacyl synthetase (n-C18:0) | 16 NADPH + Acetyl-CoA + 23 H+ + 8 Malonyl-CoA → 7 H2O + 16 NADP + 9 CoA + 8 CO2 + ocdca | cytosol | 2.3.1.41 | - | -
2-acyl-glycerophospho-ethanolamine acyltransferase (n-C18:0) | ATP + H+ + ocdca + 2-Acyl-sn-glycero-3-phosphoethanolamine (n-C18:0) → PPi + AMP + phosphatidylethanolamine dioctadecanoyl | cytosol | 2.3.1.40 | - | -
Phosphatidylserine decarboxylase (n-C18:0) | 2 H+ + phosphatidylserine dioctadecanoyl ⇌ CO2 + phosphatidylethanolamine dioctadecanoyl | cytosol | 4.1.1.65 | - | -
2-acyl-glycerophospho-glycerol acyltransferase (n-C18:0) | ATP + H+ + ocdca + 2-Acyl-sn-glycero-3-phosphoglycerol octadecanoyl → PPi + AMP + Phosphatidylglycerol dioctadecanoyl | cytosol | 2.3.1.40 | - | -
fatty-acid-CoA ligase (octadecanoate transport via vectoral Co-A coupling) | ATP + CoA + H+ + ocdca → PPi + AMP + strcoa | cytosol | 6.2.1.3 | - | -
stearoyl-1-acylglycerol-3-phosphate O-acyltransferase | strcoa + 1-octadecanoyl-sn-glycerol 3-phosphate → CoA + 1,2-dioctadecanoyl-sn-glycerol 3-phosphate | cytosol | 2.3.1.51 | - | -
CDP-diacylglycerol synthetase (n-C18:0) | CTP + 1,2-dioctadecanoyl-sn-glycerol 3-phosphate ⇌ PPi + CDP-1,2-dioctadecanoylglycerol | cytosol | 2.7.7.41 | - | -
Phosphatidylglycerol synthase (n-C18:0) | Glycerol-3-phosphate + CDP-1,2-dioctadecanoylglycerol ⇌ CMP + Phosphatidylglycerophosphate dioctadecanoyl | cytosol | 2.7.8.5 | - | -
phosphatidylglycerol phosphate phosphatase (n-C18:0) | H2O + Phosphatidylglycerophosphate dioctadecanoyl → Phosphate + H+ + Phosphatidylglycerol dioctadecanoyl | cytosol | 3.1.3.27 | - | -
Phosphatidylserine syntase (n-C18:0) | L-Serine + CDP-1,2-dioctadecanoylglycerol → CMP + H+ + phosphatidylserine dioctadecanoyl | cytosol | 2.7.8.8 | - | -
b-ketoacyl synthetase (n-C18:1) | 15 NADPH + Acetyl-CoA + 22 H+ + 8 Malonyl-CoA → 7 H2O + 15 NADP + 9 CoA + 8 CO2 + octadecenoate | cytosol | 2.3.1.41 | - | -
2-acyl-glycerophospho-ethanolamine acyltransferase (n-C18:1) | ATP + H+ + octadecenoate + 2-Acyl-sn-glycero-3-phosphoethanolamine octadec-11-enoyl → PPi + AMP + phosphatidylethanolamine dioctadec-11-enoyl | cytosol | 2.3.1.40 | - | -
2-acyl-glycerophospho-glycerol acyltransferase (n-C18:1) | ATP + H+ + octadecenoate + 2-Acyl-sn-glycero-3-phosphoglycerol octadec-11-enoyl → PPi + AMP + Phosphatidylglycerol dioctadec-11-enoyl | cytosol | 2.3.1.40 | - | -
fatty-acid-CoA ligase (octadecenoate transport via vectoral Co-A coupling) | ATP + CoA + H+ + octadecenoate → PPi + AMP + Octadecenoyl-CoA | cytosol | 6.2.1.3 | - | -
b-ketoacyl synthetase (Iso-C16:1) | 11 NADPH + 16 H+ + 6 Malonyl-CoA + Isobutyryl-CoA ⇌ 5 H2O + 11 NADP + 7 CoA + 6 CO2 + Fatty acid (Iso-C16:1) | cytosol | 2.3.1.41 | - | -
fatty-acid--CoA ligase (Iso-C16:1) | ATP + CoA + Fatty acid (Iso-C16:1) → PPi + AMP + Iso-C16:1 CoA | cytosol | 6.2.1.3 | - | -
b-ketoacyl synthetase (n-C16:1) | 13 NADPH + Acetyl-CoA + 19 H+ + 7 Malonyl-CoA → 6 H2O + 13 NADP + 8 CoA + 7 CO2 + hexadecenoate | cytosol | 2.3.1.41 | - | -
2-acyl-glycerophospho-ethanolamine acyltransferase (n-C16:1) | ATP + H+ + hexadecenoate + 2-Acyl-sn-glycero-3-phosphoethanolamine hexadec-9-enoyl → PPi + AMP + phosphatidylethanolamine dihexadec-9enoyl | cytosol | 2.3.1.40 | - | -
2-acyl-glycerophospho-glycerol acyltransferase (n-C16:1) | ATP + H+ + hexadecenoate + 2-Acyl-sn-glycero-3-phosphoglycerol hexadec-9-enoyl → PPi + AMP + Phosphatidylglycerol dihexadec-9-enoyl | cytosol | 2.3.1.40 | - | -
fatty-acid-CoA ligase (hexadecenoate transport via vectoral Co-A coupling) | ATP + CoA + H+ + hexadecenoate → PPi + AMP + Hexadecenoyl-CoA | cytosol | 6.2.1.3 | - | -
b-ketoacyl synthetase (Iso-C17:1) | 11 NADPH + 16 H+ + 6 Malonyl-CoA + Isovaleryl-CoA ⇌ 5 H2O + 11 NADP + 7 CoA + 6 CO2 + Fatty acid (Iso-C17:1) | cytosol | 2.3.1.41 | - | -
fatty-acid--CoA ligase (Iso-C17:1) | ATP + CoA + Fatty acid (Iso-C17:1) → PPi + AMP + Iso-C17:1 CoA | cytosol | 6.2.1.3 | - | -
biotin-carboxyl-carrier-protein:carbon-dioxide ligase (ADP-forming) | ATP + H2CO3 + Holo-[carboxylase] ⇌ ADP + Phosphate + H+ + Carboxybiotin-carboxyl-carrier protein | cytosol | 6.3.4.14 | - | -
D-glucose O-acetyltransferase | Acetyl-CoA + D-Glucose → CoA + 6-Acetyl-D-glucose | cytosol | 2.3.1.79 | - | -
Acetyl-CoA:hexanoate-CoA transferase | Acetyl-CoA + Hexanoate ⇌ Acetate + Hexanoyl-CoA | cytosol | 2.8.3.8 | - | -
Spermidine acetyltransferase (N8) | Acetyl-CoA + Spermidine → CoA + H+ + N8-Acetylspermidine | cytosol | 2.3.1.57 | - | -
Spermidine acetyltransferase (spermine) | 2 Acetyl-CoA + Spermine → 2 CoA + 2 H+ + N1,N12-Diacetylspermine | cytosol | 2.3.1.57 | - | -
Enoyl-CoA hydratase/aldolase | H2O + 4-Coumaroyl-CoA ⇌ Acetyl-CoA + p-Hydroxybenzaldehyde | cytosol | - | - | -
4-hydroxybenzoyl-CoA formation | H2O + NAD + CoA + 4-Coumaroyl-CoA ⇌ NADH + Acetyl-CoA + H+ + 4-hydroxybenoyl-CoA | cytosol | - | - | -
4-hydroxybenzoate formation | H2O + 4-hydroxybenoyl-CoA ⇌ CoA + H+ + 4-Hydroxybenzoate | cytosol | - | - | -
4-hydroxy-benzyl-alcohol dehydrogenase | NAD + 4-Hydroxy-benzylalcohol ⇌ NADH + H+ + p-Hydroxybenzaldehyde | cytosol | - | - | -
L-Glutamate:ferredoxin oxidoreductase (transaminating) | 2 L-Glutamate + Oxidizedferredoxin ⇌ 2-Oxoglutarate + L-Glutamine + 2 H+ + Reducedferredoxin | cytosol | 1.4.7.1 | - | -
rxn11732 | NADH + 2-Oxoglutarate + H+ → NAD + 2-Hydroxyglutarate | cytosol | 1.1.1.95 | - | -
2-oxobutanoate:ferredoxin 2-oxidoreductase (CoA-propionylating) | CoA + 2-Oxobutyrate + Oxidizedferredoxin ⇌ CO2 + H+ + Propionyl-CoA + Reducedferredoxin | cytosol | 1.2.7.1, 1.2.7.2 | - | -
Phosphoenolpyruvate:protein-L-histidine N-pros-phosphotransferase | Pyruvate + H+ + Protein N-pros-phosphohistidine → Phosphoenolpyruvate + Protein histidine | cytosol | 2.7.3.9 | - | -
UTP:pyruvate O2-phosphotransferase | UDP + Phosphoenolpyruvate → Pyruvate + UTP | cytosol | 2.7.1.40 | - | -
PDH2 | CoA + Pyruvate + FMN + H+ → CO2 + Acetyl-CoA + FMNH2 | cytosol | 1.2.7.1 | - | -
TMDSf | 5-10-Methylenetetrahydrofolate + dUMP + FMNH2 ⇌ FMN + Tetrahydrofolate + dTMP | cytosol | 2.1.1.45 | - | -
5,6,7,8-Tetrahydrofolate:NAD+ oxidoreductase | NAD + Tetrahydrofolate → NADH + 3 H+ + Folate | cytosol | 1.5.1.3 | - | -
5,6,7,8-Tetrahydrofolate:NADP+ oxidoreductase | NADP + Tetrahydrofolate → NADPH + 3 H+ + Folate | cytosol | 1.5.1.3 | - | -
Hypothetical enzyme | H2O + Pyruvate + Glyceraldehyde3-phosphate → Phosphate + CO2 + 1-Deoxy-D-xylulose | cytosol | - | - | -
thiazole synthesis from xylulose | L-Tyrosine + L-Cysteine + 1-Deoxy-D-xylulose → H2O + CO2 + NH3 + Pyruvate + 2 H+ + 4-Methyl-5--2-hydroxyethyl-thiazole + 4-Hydroxy-benzylalcohol | cytosol | - | - | -
rxn90004 | Pyruvate + dCTP ⇌ Phosphoenolpyruvate + dCDP | cytosol | 2.7.1.40 | - | -
ITP:pyruvate O2-phosphotransferase | Phosphoenolpyruvate + IDP → Pyruvate + ITP | cytosol | 2.7.1.40 | - | -
rxn90005 | Pyruvate + TTP ⇌ Phosphoenolpyruvate + dTDP | cytosol | 2.7.1.40 | - | -
ITP:D-fructose-6-phosphate 1-phosphotransferase | ITP + D-fructose-6-phosphate → IDP + D-fructose-1,6-bisphosphate | cytosol | 2.7.1.11 | - | -
Itaconate:CoA ligase (IDP-forming) | CoA + ITP + Itaconate ⇌ Phosphate + IDP + Itaconyl-CoA | cytosol | 6.2.1.4 | - | -
adentylate kinase (ITP) | AMP + ITP ⇌ ADP + IDP | cytosol | 2.7.4.3 | - | -
ITP:Sedoheptulose 7-phosphate 1-phosphotransferase | ITP + Sedoheptulose7-phosphate → IDP + Sedoheptulose 1,7-bisphosphate | cytosol | 2.7.1.11 | - | -
UTP:D-fructose-6-phosphate 1-phosphotransferase | UTP + D-fructose-6-phosphate → UDP + D-fructose-1,6-bisphosphate | cytosol | 2.7.1.11 | - | -
UTP:Sedoheptulose 7-phosphate 1-phosphotransferase | UTP + Sedoheptulose7-phosphate → UDP + Sedoheptulose 1,7-bisphosphate | cytosol | 2.7.1.11 | - | -
ribonucleoside-triphosphate reductase (UTP) (flavodoxin) | UTP + flavodoxin (reduced) ⇌ H2O + dUTP + flavodoxin (oxidized) | cytosol | - | - | -
ribonucleoside-triphosphate reductase (ATP) (flavodoxin) | ATP + flavodoxin (reduced) ⇌ H2O + dATP + flavodoxin (oxidized) | cytosol | - | - | -
rxn90003 | H+ + dATP + 3-Phosphoglycerate ⇌ dADP + 1,3-Bisphospho-D-glycerate | cytosol | 2.7.2.3 | - | -
3-Phospho-D-glyceroyl phosphate phosphohydrolase | H2O + 1,3-Bisphospho-D-glycerate → Phosphate + 2 H+ + 3-Phosphoglycerate | cytosol | 3.6.1.7 | - | -
rxn90002 | H+ + 3-Phosphoglycerate + dGTP ⇌ 1,3-Bisphospho-D-glycerate + dGDP | cytosol | 2.7.2.3 | - | -
ribonucleoside-triphosphate reductase (CTP) (flavodoxin) | CTP + flavodoxin (reduced) ⇌ H2O + dCTP + flavodoxin (oxidized) | cytosol | - | - | -